Carbohydrate metabolism > starch metabolism > degradation > hydrolysis and phosphorolysis > amylase activities > beta amylase
Carica papaya, MapMan bin assignment (PLAZA 5.0)

Identifier: 3.2.3.3.1.2
Parent bin: Carbohydrate metabolism > starch metabolism > degradation > hydrolysis and phosphorolysis > amylase activities

Genes assigned to this bin (4):
Cpa.g.sc12.148, Cpa.g.sc16.112, Cpa.g.sc18.253, Cpa.g.sc59.40
